Pyrimidine biosynthesis in Candidatus Paceibacterota bacterium

Genome GCA_030583745.1 (Other_Bacteria); 6 of 10 orthologous groups present.

- PyrC, Dihydroorotase (COG0418; EC 3.5.2.3): QY304_01150 (WKZ26691.1, 350 aa)
- PyrD, Dihydroorotate dehydrogenase (COG0167; EC 1.3.5.2): QY304_01145 (WKZ26690.1, 356 aa)
- PyrE, Orotate phosphoribosyltransferase (COG0461; EC 2.4.2.10): QY304_01100 (WKZ26681.1, 241 aa)
- Adk, Adenylate kinase (COG0563; EC 2.7.4.3): QY304_03350 (WKZ26402.1, 195 aa)
- Ndk, Nucleoside diphosphate kinase (COG0105; EC 2.7.4.6): QY304_03360 (WKZ26404.1, 200 aa)
- PyrG, CTP synthase (UTP-ammonia lyase) (COG0504; EC 6.3.4.2): QY304_03720 (WKZ26469.1, 553 aa)
Not found in this genome: PyrB (COG0540), AllB (COG0044), PyrF (COG0284), PyrH (COG0528)
